A KEGG organism pathway
Organism: Lachnoanaerobaculum gingivalis (Prokaryotes > Bacteria > Clostridia > Lachnoanaerobaculum)
Projected from a reference pathway through KEGG orthologs, so not all of it need apply to this organism.

Reactions:
- 1-Acyl-sn-glycerol 3-phosphate => Phosphatidate. Phosphatidate + CoA <=> 1-Acyl-sn-glycerol 3-phosphate + Acyl-CoA (R02241, EC 2.3.1.51). Catalysed by 1-acyl-sn-glycerol-3-phosphate acyltransferase: QJR73_05570.
- Glycerol => sn-Glycerol 3-phosphate. ATP + Glycerol <=> ADP + sn-Glycerol 3-phosphate (R00847, EC 2.7.1.30). Catalysed by glycerol kinase: glpK (QJR73_10395).
- Acyl phosphate + sn-Glycerol 3-phosphate => 1-Acyl-sn-glycerol 3-phosphate. Acyl phosphate + sn-Glycerol 3-phosphate <=> 1-Acyl-sn-glycerol 3-phosphate + Orthophosphate (R12241, EC 2.3.1.275). Catalysed by acyl phosphate:glycerol-3-phosphate acyltransferase: plsY (QJR73_07090).
- Digalactosyl-diacylglycerol => 1,2-Diacyl-3-beta-D-galactosyl-sn-glycerol. Digalactosyl-diacylglycerol + H2O <=> 1,2-Diacyl-3-beta-D-galactosyl-sn-glycerol + D-Galactose (R04470, EC 3.2.1.22). Catalysed by alpha-galactosidase: QJR73_01285, QJR73_03390.
- Glycerol <=> Glycerone. Glycerol + NAD+ <=> Glycerone + NADH + H+ (R01034, EC 1.1.1.6). Catalysed by glycerol dehydrogenase: QJR73_10360.
- Glycerone => Glycerone phosphate. Phosphoenolpyruvate + Glycerone <=> Pyruvate + Glycerone phosphate (R01012, EC 2.7.1.121). Catalysed by phosphoenolpyruvate---glycerone phosphotransferase subunit DhaK: QJR73_00040; phosphoenolpyruvate---glycerone phosphotransferase subunit DhaL: QJR73_00045.
- D-Glyceraldehyde <=> D-Glycerate. D-Glyceraldehyde + NAD+ + H2O <=> D-Glycerate + NADH + H+ (R01752, EC 1.2.1.3). Catalysed by aldehyde dehydrogenase (NAD+): QJR73_00975, QJR73_04960.
- D-Glycerate => 2-Phospho-D-glycerate. D-Glycerate + ATP <=> 2-Phospho-D-glycerate + ADP (R08572, EC 2.7.1.165). Catalysed by glycerate 2-kinase: QJR73_04305.
- Acyl-[acyl-carrier protein] => Acyl phosphate. Acyl-[acyl-carrier protein] + Orthophosphate <=> Acyl phosphate + Acyl-carrier protein (R12240, EC 2.3.1.274). Catalysed by phosphate acyltransferase: plsX (QJR73_08035).

This pathway is Glycerolipid metabolism - Lachnoanaerobaculum gingivalis.
KEGG pathway lgg00561
Class: Metabolism > Lipid metabolism
